Secondary metabolism > betaines > glycinebetaine biosynthesis
Digitaria exilis, MapMan bin assignment (PLAZA 5.0)

Identifier: 9.3.1
Parent bin: Secondary metabolism > betaines
Child terms with annotated genes: Secondary metabolism > betaines > glycinebetaine biosynthesis > choline monooxygenase (2); Secondary metabolism > betaines > glycinebetaine biosynthesis > betaine-aldehyde dehydrogenase (3)

Secondary metabolism > betaines > glycinebetaine biosynthesis > choline monooxygenase (2):
- Dexi4A01G0022400
- Dexi4B01G0021640

Secondary metabolism > betaines > glycinebetaine biosynthesis > betaine-aldehyde dehydrogenase (3):
Dexi7A01G0009070, Dexi6B01G0012100, Dexi6A01G0013850
